A KEGG organism pathway
Organism: Pseudomonas benzopyrenica (Prokaryotes > Bacteria > other Gammaproteobacteria > Pseudomonas)
The steps and any description are KEGG's general ones. This genome's genes are matched to them by orthology.
Only part of this genome's gene assignments is listed here.

Reactions:
  Dhurrin => (S)-4-Hydroxymandelonitrile. Dhurrin + H2O <=> (S)-4-Hydroxymandelonitrile + beta-D-Glucose (R10035, EC 3.2.1.21). Catalysed by beta-glucosidase: bglX (V6W80_05590).
  Glycine <=> L-Serine. 5,10-Methylenetetrahydrofolate + Glycine + H2O <=> Tetrahydrofolate + L-Serine (R00945, EC 2.1.2.1). Catalysed by glycine hydroxymethyltransferase: glyA (V6W80_03560), glyA (V6W80_23285).
  Prunasin => Mandelonitrile. Prunasin + H2O <=> Mandelonitrile + D-Glucose (R02558, EC 3.2.1.21). Catalysed by beta-glucosidase: bglX.
  Amygdalin => Prunasin. Prunasin + D-Glucose <=> Amygdalin + H2O (R02985, EC 3.2.1.21). Catalysed by beta-glucosidase: bglX.
  Lotaustralin => (2R)-2-Hydroxy-2-methylbutanenitrile. Lotaustralin + H2O <=> (2R)-2-Hydroxy-2-methylbutanenitrile + beta-D-Glucose (R10039, EC 3.2.1.21). Catalysed by beta-glucosidase: bglX.
  Linamarin => Acetone cyanohydrin. Linamarin + H2O <=> Acetone cyanohydrin + beta-D-Glucose (R10040, EC 3.2.1.21). Catalysed by beta-glucosidase: bglX.

The pathway described above: Cyanoamino acid metabolism - Pseudomonas benzopyrenica
KEGG pathway pben00460
Class: Metabolism > Metabolism of other amino acids
